Purine catabolism in Streptococcus agalactiae ERR2221173
Subsystem of AGORA2 Streptococcus agalactiae ERR2221173, a genome-scale metabolic model of Streptococcus agalactiae ERR2221173, version 2.01. It holds 9 reactions and 8 genes.

- 5-amino-1-(5-phospho-D-ribosyl)imidazole-4-carboxylate + H+ => 5-amino-1-(5-phospho-D-ribosyl)imidazole + CO2 in the cytosol. 5aizc decarboxylase (EC 4.1.1.21), encoded by (ERR2221173.contigs.RAST.CDS.311 and ERR2221173.contigs.RAST.CDS.310) or ERR2221173.contigs.RAST.CDS.311 or ERR2221173.contigs.RAST.CDS.310. MetaNetX MNXR81638.
- Adenosine + H2O + H+ => Inosine + Ammonium in the cytosol. Adenosine Deaminase (EC 3.5.4.4), encoded by ERR2221173.contigs.RAST.CDS.807. Rhea 24411; KEGG R01560; MetaNetX MNXR95432.
- Inosine + phosphate <=> Hypoxanthine + alpha-D-Ribose 1-phosphate in the cytosol. Purine-Nucleoside Phosphorylase (Inosine) (EC 2.4.2.1, 2.4.2.15), encoded by ERR2221173.contigs.RAST.CDS.943 or ERR2221173.contigs.RAST.CDS.941. Rhea 27649; KEGG R01863; MetaNetX MNXR103347.
- Deoxyinosine + phosphate <=> 2-Deoxy-D-ribose 1-phosphate + Hypoxanthine in the cytosol. Purine-Nucleoside Phosphorylase (Deoxyinosine) (EC 2.4.2.1, 2.4.2.4), encoded by ERR2221173.contigs.RAST.CDS.941 or ERR2221173.contigs.RAST.CDS.943. Rhea 27753; KEGG R02748; MetaNetX MNXR103348.
- 2-deoxyadenosine + phosphate <=> 2-Deoxy-D-ribose 1-phosphate + Adenine in the cytosol. Purine-Nucleoside Phosphorylase (Deoxyadenosine) (EC 2.4.2.1), encoded by ERR2221173.contigs.RAST.CDS.941 or ERR2221173.contigs.RAST.CDS.943. Rhea 27745; KEGG R02557; MetaNetX MNXR103344.
- Deoxyguanosine + phosphate <=> 2-Deoxy-D-ribose 1-phosphate + Guanine in the cytosol. Purine-Nucleoside Phosphorylase (Deoxyguanosine) (EC 2.4.2.1, 2.4.2.4), encoded by ERR2221173.contigs.RAST.CDS.941 or ERR2221173.contigs.RAST.CDS.943. Rhea 27741; KEGG R01969; MetaNetX MNXR103346.
- Guanosine + phosphate <=> Guanine + alpha-D-Ribose 1-phosphate in the cytosol. Purine-Nucleoside Phosphorylase (Guanosine) (EC 2.4.2.1, 2.4.2.15), encoded by ERR2221173.contigs.RAST.CDS.943 or ERR2221173.contigs.RAST.CDS.941. Rhea 13236; KEGG R02147; MetaNetX MNXR103345.
- H2O + IMP => Inosine + phosphate in the cytosol. 5-Nucleotidase (IMP) (EC 3.1.3.5, 3.1.3.99), encoded by ERR2221173.contigs.RAST.CDS.2102. Rhea 27721; KEGG R01126; MetaNetX MNXR102030.
- 5-Phospho-alpha-D-ribose 1-diphosphate + Xanthine => Diphosphate + Xanthosine 5-phosphate in the cytosol. xanthine phosphoribosyltransferase (EC 2.4.2.22, 2.4.2.8), encoded by ERR2221173.contigs.RAST.CDS.947 or ERR2221173.contigs.RAST.CDS.164. KEGG R02142; MetaNetX MNXR105243.

Genes: ERR2221173.contigs.RAST.CDS.311, ERR2221173.contigs.RAST.CDS.310, ERR2221173.contigs.RAST.CDS.807, ERR2221173.contigs.RAST.CDS.2102, ERR2221173.contigs.RAST.CDS.941, ERR2221173.contigs.RAST.CDS.943, ERR2221173.contigs.RAST.CDS.947, ERR2221173.contigs.RAST.CDS.164